Central Metabolism in Limnobacter thiooxidans
Subsystem of Limnobacter_thiooxidans (zimmermann-kogadeeva-group/Practical_Metabolic_modelling), a genome-scale metabolic model of Limnobacter thiooxidans. It holds 5 reactions and 6 genes.
The model file names no subsystems; reactions are grouped by the subsystem or pathway that their identifiers have in BiGG, VMH, KEGG or MetaCyc, so a group may be only a fragment of its pathway.

- 3-Hydroxypropanal + H+ + NADH ⇌ 1,3-Propanediol + NAD+ in the cytosol. 1,3-propanediol dehydrogenase (EC 1.1.1.202), encoded by contig_1_762.
- FAD + Glycerol 3-phosphate ⇌ Dihydroxyacetone phosphate + FADH2 in the cytosol. Glycerol-3-phosphate dehydrogenase (FAD) (EC 1.1.5.3, 1.1.99.5), encoded by contig_1_1638.
- Butanoyl-CoA ⇌ Isobutyryl-CoA in the cytosol. Isobutyryl-CoA mutase (EC 5.4.99.13), encoded by contig_1_192.
- Myo-Inositol + NAD+ → 2-Inosose + H+ + NADH in the cytosol. Inositol 2-dehydrogenase (EC 1.1.1.18), encoded by contig_1_2809.
- Acetoacetate + Succinyl-CoA ⇌ Acetoacetyl-CoA + Succinate in the cytosol. 3-oxoacid CoA-transferase (Succinyl-CoA: acetoacetate) (EC 2.8.3.5), encoded by contig_1_1149 or (contig_1_1148 and contig_1_1149).

Genes: contig_1_762, contig_1_1638, contig_1_192, contig_1_2809, contig_1_1149, contig_1_1148